Organism: Thermoactinomyces mirandus. Proteins placed by automatic annotation (unreviewed entries).

Sub-pathway: L-homoserine from L-aspartate
Step 1 of 3: aspartate kinase (EC 2.7.2.4). Genes: H2C83_05035 (A0A7W1XR64), dapG (H2C83_07175, A0A7W1XS32)
  L-aspartate + ATP = 4-phospho-L-aspartate + ADP [RHEA:23776]
Step 2 of 3: aspartate-semialdehyde dehydrogenase (EC 1.2.1.11). Genes: asd (H2C83_07170, A0A7W1XRY8)
  L-aspartate 4-semialdehyde + phosphate + NADP(+) = 4-phospho-L-aspartate + NADPH + H(+) [RHEA:24284]
Step 3 of 3: homoserine dehydrogenase (EC 1.1.1.3). Genes: H2C83_04105 (A0A7W1XQV8), H2C83_05470 (A0A7W2AQZ2)
  L-homoserine + NADP(+) = L-aspartate 4-semialdehyde + NADPH + H(+) [RHEA:15761]

Sub-pathway: L-methionine from L-homocysteine (MetH route)
Step 1 of 1: methionine synthase (EC 2.1.1.13). Genes: metH (H2C83_07475, A0A7W1XS59)
  (6S)-5-methyl-5,6,7,8-tetrahydrofolate + L-homocysteine = (6S)-5,6,7,8-tetrahydrofolate + L-methionine [RHEA:11172]

Sub-pathway: O-acetyl-L-homoserine from L-homoserine
Step 1 of 1: homoserine O-acetyltransferase (EC 2.3.1.31). Genes: metXA (H2C83_05055, A0A7W2ARL2)
  L-homoserine + acetyl-CoA = O-acetyl-L-homoserine + CoA [RHEA:13701]

Pathway: L-methionine biosynthesis via de novo pathway (amino-acid biosynthesis) in Thermoactinomyces mirandus.
